Protein homeostasis > protein quality control > plastidial Hsp70 chaperone system > co-chaperone (Hsp40)
Prasinoderma coloniale, MapMan bin assignment (PLAZA 5.0)

Identifier: 19.1.4.2
Parent bin: Protein homeostasis > protein quality control > plastidial Hsp70 chaperone system

Genes assigned to this bin (1):
- PRCOL_00001987
